Drought escape (DE) via ABA-independent pathway

Organism: Chara braunii
Source: Plant Reactome R-CBA-9928946

Inferred computationally, by protein orthology, from the curated rice pathway; names of forms and residue numbers follow that pathway's proteins.

Parent pathway: Mild drought

Steps:

(1) Expression of Hd1 (ABA-independent)
Outputs: CBR_g57652
Location: nucleoplasm

Participating genes (1): CBR_g57652